Organism: Gordonia rhizosphera NBRC 16068. Proteins placed by automatic annotation (unreviewed entries).

Member: phenylacetate--CoA ligase (EC 6.2.1.30). Genes: paaF (GORHZ_169_00290, K6V7V8)
  2-phenylacetate + ATP + CoA = phenylacetyl-CoA + AMP + diphosphate [RHEA:20956]

Pathway: phenylacetate degradation (aromatic compound metabolism) in Gordonia rhizosphera NBRC 16068.
